Krt9
Organism: Rattus norvegicus (translated from human by orthology)
Identifier: F1M7K4

Regulation collected from pathway and interaction resources:
Binding partners, no direction known: Cdh1 [Lit-BM-17, SPIKE; PMID 16212417, 17145710]; Ywhaq [DOMINO, HPRD, SPIKE; PMID 15324660]